Organism: Solihabitans fulvus. Proteins placed by automatic annotation (unreviewed entries).

Other members. Genes: treZ (F0L68_28465, A0A5B2WXH2)

Pathway: trehalose biosynthesis (glycan biosynthesis) in Solihabitans fulvus.
